Lysine degradation - Rhizobium phaseoli
KEGG pathway rpha00310
Organism: Rhizobium phaseoli (Prokaryotes > Bacteria > Alphaproteobacteria > Rhizobium)
Projected from a reference pathway through KEGG orthologs, so not all of it need apply to this organism.
Class: Metabolism > Amino acid metabolism

Reactions:
* 5-Oxopentanoate <=> Glutarate. 5-Oxopentanoate + NAD+ + H2O <=> Glutarate + NADH + H+ (R02401, EC 1.2.1.20). Catalysed by succinate-semialdehyde dehydrogenase / glutarate-semialdehyde dehydrogenase: gabD-1 (AMC79_CH00098), AMC79_PA00035, AMC79_CH02278, gabD-2 (AMC79_PC00109), AMC79_PD00576.
* Glutarate => Glutaryl-CoA. Glutarate + Succinyl-CoA <=> Glutaryl-CoA + Succinate (R13035, EC 2.8.3.-). Catalysed by glutaryl-CoA transferase: AMC79_CH03044.
* Glutaryl-CoA => Crotonoyl-CoA. Glutaryl-CoA + Electron-transferring flavoprotein <=> Crotonoyl-CoA + Reduced electron-transferring flavoprotein + CO2 (R02488, EC 1.3.8.6). Catalysed by glutaryl-CoA dehydrogenase: gcdH (AMC79_PB00222).
* Crotonoyl-CoA => (S)-3-Hydroxybutanoyl-CoA. (S)-3-Hydroxybutanoyl-CoA <=> Crotonoyl-CoA + H2O (R03026, EC 4.2.1.17). Catalysed by enoyl-CoA hydratase: fadB (AMC79_CH00397); 3-hydroxyacyl-CoA dehydrogenase / enoyl-CoA hydratase / 3-hydroxybutyryl-CoA epimerase: fadJ (AMC79_CH00595).
* (S)-3-Hydroxybutanoyl-CoA <=> Acetoacetyl-CoA. (S)-3-Hydroxybutanoyl-CoA + NAD+ <=> Acetoacetyl-CoA + NADH + H+ (R01975, EC 1.1.1.35). Catalysed by 3-hydroxyacyl-CoA dehydrogenase / enoyl-CoA hydratase / 3-hydroxybutyryl-CoA epimerase: fadJ.
* Acetoacetyl-CoA => Acetyl-CoA. 2 Acetyl-CoA <=> CoA + Acetoacetyl-CoA (R00238, EC 2.3.1.9). Catalysed by acetyl-CoA C-acetyltransferase: fadA (AMC79_CH00594), AMC79_PA00093, phbA (AMC79_CH04238), vraB (AMC79_PD00019).
* D-Lysine <=> 6-Amino-2-oxohexanoate (R13034). Catalysed by D-lysine oxidase: AMC79_CH00785.
* L-Pipecolate => (S)-2,3,4,5-Tetrahydropyridine-2-carboxylate. (S)-2,3,4,5-Tetrahydropyridine-2-carboxylate <=> L-Pipecolate (R08414). Catalysed by L-pipecolate oxidase: AMC79_CH04274.
* L-2-Aminoadipate 6-semialdehyde <=> L-2-Aminoadipate (R13037). Catalysed by L-aminoadipate-semialdehyde dehydrogenase: AMC79_CH04275.
* 2-Oxoadipate => (R)-2-Hydroxyglutarate. 2-Oxoadipate + Oxygen <=> (R)-2-Hydroxyglutarate + CO2 (R13011, EC 1.13.11.93). Catalysed by 2-oxoadipate dioxygenase/decarboxylase: AMC79_CH04273.
* (R)-2-Hydroxyglutarate <=> 2-Oxoglutarate (R13036, EC 1.1.-.-). Catalysed by (R)-2-hydroxyglutarate dehydrogenase: AMC79_PD00562.
* [Dihydrolipoyllysine-residue succinyltransferase] S-glutaryldihydrolipoyllysine => Glutaryl-CoA. Glutaryl-CoA + Enzyme N6-(dihydrolipoyl)lysine <=> CoA + [Dihydrolipoyllysine-residue succinyltransferase] S-glutaryldihydrolipoyllysine (R02571, EC 2.3.1.61). Catalysed by 2-oxoglutarate dehydrogenase E2 component (dihydrolipoamide succinyltransferase): sucB (AMC79_CH04101).
* Enzyme N6-(dihydrolipoyl)lysine => Enzyme N6-(lipoyl)lysine. Enzyme N6-(dihydrolipoyl)lysine + NAD+ <=> Enzyme N6-(lipoyl)lysine + NADH + H+ (R07618, EC 1.8.1.4). Catalysed by dihydrolipoyl dehydrogenase: AMC79_CH04097, lpdV (AMC79_PA00098), lpdA (AMC79_CH02119).
* 5-Aminopentanal => 5-Aminopentanoate. 5-Aminopentanal + NAD+ + H2O <=> 5-Aminopentanoate + NADH + H+ (R12215, EC 1.2.1.19). Catalysed by aminobutyraldehyde dehydrogenase: prr-1 (AMC79_CH03853), prr-2 (AMC79_PD00734).
* L-Lysine <=> (3S)-3,6-Diaminohexanoate (R00461, EC 5.4.3.2). Catalysed by lysine 2,3-aminomutase: kamA (AMC79_CH04262).
* D-Lysine <=> 6-Amino-2-oxohexanoate. D-Lysine + 2-Oxo acid <=> 6-Amino-2-oxohexanoate + D-Amino acid (R02851, EC 2.6.1.21). Catalysed by D-alanine transaminase: dat (AMC79_CH02144).
* 4-Trimethylammoniobutanal => 4-Trimethylammoniobutanoate. 4-Trimethylammoniobutanal + NAD+ + H2O <=> 4-Trimethylammoniobutanoate + NADH + H+ (R03283, EC 1.2.1.3). Catalysed by aldehyde dehydrogenase (NAD+): AMC79_PD00574.

Compounds on the reference map, across all species:
Acetyl-CoA; 2-Oxoglutarate; Glycine; Succinate; L-Lysine; Thiamin diphosphate; Butanoyl-CoA; Acetoacetate; 2-Oxoadipate; Acetoacetyl-CoA; L-Pipecolate; 5-Aminopentanoate; N6-(L-1,3-Dicarboxypropyl)-L-lysine; (S)-2,3,4,5-Tetrahydropyridine-2-carboxylate; Carnitine; Glutarate; Glutaryl-CoA; D-Lysine; Crotonoyl-CoA; L-2-Aminoadipate; 5-Aminopentanamide; (R)-2-Hydroxyglutarate; (3S)-3,6-Diaminohexanoate; (S)-3-Hydroxybutanoyl-CoA; 4-Trimethylammoniobutanal; 4-Trimethylammoniobutanoate; (3S,5S)-3,5-Diaminohexanoate; Procollagen 5-hydroxy-L-lysine; (3S)-3-Hydroxy-N6,N6,N6-trimethyl-L-lysine; Cadaverine; Protein lysine; N6-Acetyl-L-lysine; 5-Acetamidopentanoate; (S)-2-Hydroxyglutarate; 6-Amino-2-oxohexanoate; 5-Oxopentanoate; 5-Phosphooxy-L-lysine; (S)-5-Amino-3-oxohexanoic acid; N6,N6,N6-Trimethyl-L-lysine; D-Lysopine; L-2-Aminoadipate 6-semialdehyde; Delta1-Piperideine-2-carboxylate; 5-(D-Galactosyloxy)-L-lysine-procollagen; (2R,5S)-2,5-Diaminohexanoate; L-3-Aminobutyryl-CoA; Protein N6-methyl-L-lysine; Protein N6,N6-dimethyl-L-lysine; Protein N6,N6,N6-trimethyl-L-lysine; 6-Acetamido-2-oxohexanoate; 2-Amino-5-oxohexanoate; [Dihydrolipoyllysine-residue succinyltransferase] S-glutaryldihydrolipoyllysine; 5-Aminopentanal; Enzyme N6-(lipoyl)lysine; Enzyme N6-(dihydrolipoyl)lysine; L-Hydroxylysine; 4-Carboxy-1-hydroxybutyryl-ThPP

Related pathways:
* Citrate cycle (TCA cycle); Lysine biosynthesis; Penicillin and cephalosporin biosynthesis; Biotin metabolism
